A KEGG organism pathway
Organism: Streptococcus uberis (Prokaryotes > Bacteria > Bacilli > Streptococcus)
Projected from a reference pathway through KEGG orthologs, so not all of it need apply to this organism.

[Reactions]
* Phosphatidate => CDP-diacylglycerol. CTP + Phosphatidate <=> Diphosphate + CDP-diacylglycerol (R01799, EC 2.7.7.41). Catalysed by phosphatidate cytidylyltransferase: SUB0253.
* 1,2-Diacyl-sn-glycerol => Phosphatidate. ATP + 1,2-Diacyl-sn-glycerol <=> ADP + Phosphatidate (R02240, EC 2.7.1.107). Catalysed by diacylglycerol kinase (ATP): SUB0659.
* sn-Glycero-3-phosphocholine => sn-Glycerol 3-phosphate + Choline. sn-Glycero-3-phosphocholine + H2O <=> Choline + sn-Glycerol 3-phosphate (R01030, EC 3.1.4.46). Catalysed by glycerophosphoryl diester phosphodiesterase: SUB0616, SUB0740.
* sn-Glycerol 3-phosphate <=> Glycerone phosphate. sn-Glycerol 3-phosphate + NAD+ <=> Glycerone phosphate + NADH + H+ (R00842, EC 1.1.1.94). Catalysed by glycerol-3-phosphate dehydrogenase (NAD(P)+): gpsA (SUB1691).
* 1-Acyl-sn-glycerol 3-phosphate => Phosphatidate. Phosphatidate + CoA <=> 1-Acyl-sn-glycerol 3-phosphate + Acyl-CoA (R02241, EC 2.3.1.51). Catalysed by 1-acyl-sn-glycerol-3-phosphate acyltransferase: SUB1246.
* sn-Glycerol 3-phosphate <=> Glycerone phosphate. sn-Glycerol 3-phosphate + NADP+ <=> Glycerone phosphate + NADPH + H+ (R00844, EC 1.1.1.94). Catalysed by glycerol-3-phosphate dehydrogenase (NAD(P)+): gpsA.
* sn-Glycerol 3-phosphate <=> Glycerone phosphate. sn-Glycerol 3-phosphate + Oxygen <=> Glycerone phosphate + Hydrogen peroxide (R00846, EC 1.1.3.21). Catalysed by alpha-glycerophosphate oxidase: glpO (SUB1432).
* sn-Glycerol 3-phosphate => 1-Acyl-sn-glycerol 3-phosphate. Acyl phosphate + sn-Glycerol 3-phosphate <=> 1-Acyl-sn-glycerol 3-phosphate + Orthophosphate (R12241, EC 2.3.1.275). Catalysed by acyl phosphate:glycerol-3-phosphate acyltransferase: SUB1015.
* sn-Glycero-3-phosphoethanolamine => Ethanolamine + sn-Glycerol 3-phosphate. sn-Glycero-3-phosphoethanolamine + H2O <=> Ethanolamine + sn-Glycerol 3-phosphate (R01470, EC 3.1.4.46). Catalysed by glycerophosphoryl diester phosphodiesterase: SUB0616, SUB0740.
* CDP-diacylglycerol => Phosphatidylglycerophosphate. CDP-diacylglycerol + sn-Glycerol 3-phosphate <=> CMP + Phosphatidylglycerophosphate (R01801, EC 2.7.8.5). Catalysed by CDP-diacylglycerol---glycerol-3-phosphate 3-phosphatidyltransferase: pgsA (SUB1855).
* Phosphatidylglycerol => Cardiolipin. 2 Phosphatidylglycerol <=> Cardiolipin + Glycerol (R07390, EC 2.7.8.-). Catalysed by cardiolipin synthase A/B: SUB0940.

Name of this pathway: Glycerophospholipid metabolism - Streptococcus uberis
KEGG pathway sub00564
Class: Metabolism > Lipid metabolism
